# Caprolactam degradation - Psychromicrobium lacuslunae
KEGG pathway ari00930
Organism: Psychromicrobium lacuslunae (Prokaryotes > Bacteria > Actinomycetota > Psychromicrobium)
The steps and any description are KEGG's general ones. This genome's genes are matched to them by orthology.
Class: Metabolism > Xenobiotics biodegradation and metabolism

[Reactions]
- Adipate semialdehyde => Adipate. Adipate semialdehyde + NADP+ + H2O <=> Adipate + NADPH + H+ (R05099, EC 1.2.1.4). Catalysed by NADP-dependent aldehyde dehydrogenase: UM93_13775.
- 5-Carboxy-2-pentenoyl-CoA => (3S)-3-Hydroxyadipyl-CoA. 5-Carboxy-2-pentenoyl-CoA + H2O <=> (3S)-3-Hydroxyadipyl-CoA (R06942, EC 4.2.1.17). Catalysed by enoyl-CoA hydratase: UM93_11450; 3-hydroxyacyl-CoA dehydrogenase / enoyl-CoA hydratase / 3-hydroxybutyryl-CoA epimerase: UM93_14820.
- (3S)-3-Hydroxyadipyl-CoA => 3-Oxoadipyl-CoA. (3S)-3-Hydroxyadipyl-CoA + NAD+ <=> 3-Oxoadipyl-CoA + NADH + H+ (R06941, EC 1.1.1.35). Catalysed by 3-hydroxyacyl-CoA dehydrogenase / enoyl-CoA hydratase / 3-hydroxybutyryl-CoA epimerase: UM93_14820.
